Organism: Saccharum spontaneum
Source: MapMan bin assignment (PLAZA 5.0)

RAM1-dependent transcription factor (5):
Sspon.08G0015290-1A, Sspon.08G0015290-3D, Sspon.08G0015290-2B, Sspon.07G0003270-1A, Sspon.07G0003270-1P

Transcription factor (2):
Sspon.03G0000950-2D, Sspon.03G0000950-1A

MapMan bin: External stimuli response > symbiont > arbuscule branching
Identifier: 26.10.2
Parent bin: External stimuli response > symbiont
Child terms with annotated genes: External stimuli response > symbiont > arbuscule branching > RAM1-dependent transcription factor (WRI5) (5); External stimuli response > symbiont > arbuscule branching > transcription factor (RAD1) (2)
